Pathway: Cobalamin transport and metabolism - Halobaculum roseum
KEGG pathway hre04980
Organism: Halobaculum roseum (Prokaryotes > Archaea > Methanobacteriota > Halobaculum)
The steps and any description are KEGG's general ones. This genome's genes are matched to them by orthology.
Class: Organismal Systems > Digestive system

Interactions and regulation (reference wiring, genes placed by orthology)
K6T36_12810 [MMAB] activates Cob(II)alamin by binding.
Cobamide coenzyme binds meaB.

Genes
K6T36_12810: cob(I)yrinic acid a,c-diamide adenosyltransferase [K00798; EC 2.5.1.17]
meaB (K6T36_13285): methylmalonyl Co-A mutase-associated GTPase MeaB [K07588; EC 3.6.5.-]
